Organism: Cenchrus purpureus
Source: MapMan bin assignment (PLAZA 5.0)

Genes assigned to this bin (12):
GWHGAORA002714, GWHGAORA022454, GWHGAORA022463, GWHGAORA024317, GWHGAORA024347, GWHGAORA037679, GWHGAORA045829, GWHGAORA045878, GWHGAORA059730, GWHGAORA059749, GWHGAORA062143, GWHGAORA065204

MapMan bin: Solute transport > carrier-mediated transport > DMT superfamily > NST-TPT group > nucleotide sugar transporter (UTR6)
Identifier: 24.2.1.1.6
Parent bin: Solute transport > carrier-mediated transport > DMT superfamily > NST-TPT group
